Quorum sensing - Nocardioides faecalis
KEGG pathway nfc02024
Organism: Nocardioides faecalis (Prokaryotes > Bacteria > Actinomycetota > Nocardioides)
Projected from a reference pathway through KEGG orthologs, so not all of it need apply to this organism.
Class: Cellular Processes > Cellular community - prokaryotes

Quorum sensing (QS) is a regulatory system that allows bacteria to share information about cell density and adjust gene expression accordingly. All QS bacteria produce and release chemical signal molecules called autoinducers (AIs) that increase in concentration as a function of cell density. The most commonly studied AIs belong to one of the following three categories: acylated homoserine lactones, also referred to as AI-1, used by Gram-negative bacteria; peptide signals, used by Gram-positive bacteria; and AI-2, used by both Gram-negative and Gram-positive bacteria. QS can be divided into at least 4 steps: production of AIs by the bacterial cell; release of AIs, either actively or passively, into the surrounding environment; recognition of AIs by specific receptors; and leading to changes in gene regulation once they exceed a threshold concentration. The processes controlled by QS include virulence, competence, conjugation, antibiotic production, motility, sporulation, and biofilm formation.

## Genes
KG111_00580: aminodeoxychorismate/anthranilate synthase component II [K01658; EC 4.1.3.27]
KG111_10965: 3-deoxy-7-phosphoheptulonate synthase class II [K01626; EC 2.5.1.54]
KG111_00575: chorismate-binding protein [K13063; EC 2.6.1.86]
KG111_17795: pyridoxamine 5'-phosphate oxidase family protein [K20262; EC 1.10.3.16]
KG111_06510: response regulator transcription factor [K07667]
KG111_12115: glutamate decarboxylase [K01580; EC 4.1.1.15]
KG111_12125: amino acid permease [K20265]
KG111_17955: extracellular solute-binding protein [K02055]
KG111_17965: ABC transporter permease [K02053]
KG111_17960: ABC transporter permease [K02054]
KG111_17950: ABC transporter ATP-binding protein [K02052]
KG111_10580: branched-chain amino acid ABC transporter substrate-binding protein [K01999]
KG111_10575: branched-chain amino acid ABC transporter permease [K01997]
KG111_16180: branched-chain amino acid ABC transporter permease [K01997]
KG111_10570: branched-chain amino acid ABC transporter permease [K01998]
KG111_16175: branched-chain amino acid ABC transporter permease [K01998]
KG111_10565: ABC transporter ATP-binding protein [K01995]
KG111_16190: ABC transporter ATP-binding protein [K01995]
KG111_04895: ABC transporter ATP-binding protein [K01996]
KG111_10560: ABC transporter ATP-binding protein [K01996]
KG111_16195: ABC transporter ATP-binding protein [K01996]
KG111_05840: long-chain fatty acid--CoA ligase [K01897; EC 6.2.1.3]
KG111_06935: AMP-binding protein [K01897; EC 6.2.1.3]
KG111_08535: AMP-binding protein [K01897; EC 6.2.1.3]
KG111_11050: long-chain fatty acid--CoA ligase [K01897; EC 6.2.1.3]
KG111_16125: long-chain fatty acid--CoA ligase [K01897; EC 6.2.1.3]
KG111_16185: AMP-binding protein [K01897; EC 6.2.1.3]
KG111_01160: AMP-binding protein [K01897; EC 6.2.1.3]
KG111_01185: acyl--CoA ligase [K01897; EC 6.2.1.3]
KG111_01555: Crp/Fnr family transcriptional regulator [K10914]
ribD (KG111_10060): bifunctional diaminohydroxyphosphoribosylaminopyrimidine deaminase/5-amino-6-(5-phosphoribosylamino)uracil reductase RibD [K11752; EC 3.5.4.26, 1.1.1.193]
KG111_07005: hypothetical protein [K02035]
KG111_07240: ABC transporter substrate-binding protein [K02035]
KG111_08010: ABC transporter substrate-binding protein [K02035]
KG111_09250: hypothetical protein [K02035]
KG111_01100: ABC transporter substrate-binding protein [K02035]
KG111_07010: ABC transporter permease [K02033]
KG111_07215: ABC transporter permease [K02033]
KG111_08015: ABC transporter permease [K02033]
KG111_09245: ABC transporter permease [K02033]
KG111_01110: ABC transporter permease [K02033]
KG111_07015: dipeptide/oligopeptide/nickel ABC transporter permease/ATP-binding protein [K02031, K02034]
KG111_07220: ABC transporter permease [K02034]
KG111_08005: ABC transporter permease [K02034]
KG111_09240: ABC transporter permease [K02034]
KG111_01115: ABC transporter permease [K02034]
KG111_07225: ABC transporter ATP-binding protein [K02031]
KG111_08020: ABC transporter ATP-binding protein [K02031]
KG111_09235: ABC transporter ATP-binding protein [K02031]
KG111_12210: hypothetical protein [K02031, K02032]
KG111_07020: ABC transporter ATP-binding protein [K02032]
KG111_07230: ABC transporter ATP-binding protein [K02032]
KG111_08025: dipeptide ABC transporter ATP-binding protein [K02032]
KG111_09230: ATP-binding cassette domain-containing protein [K02032]
KG111_01105: ABC transporter ATP-binding protein [K02032]
yidC (KG111_18110): membrane protein insertase YidC [K03217]
secE (KG111_02255): preprotein translocase subunit SecE [K03073]
secG (KG111_08725): preprotein translocase subunit SecG [K03075]
secY (KG111_14140): preprotein translocase subunit SecY [K03076]
yajC (KG111_07955): preprotein translocase subunit YajC [K03210]
secA (KG111_12810): preprotein translocase subunit SecA [K03070; EC 7.4.2.8]
ftsY (KG111_05265): signal recognition particle-docking protein FtsY [K03110]
ffh (KG111_05300): signal recognition particle protein [K03106; EC 3.6.5.4]
KG111_16570: response regulator transcription factor [K07692]

## Compounds on the reference map, across all species
Oxygen; Orthophosphate; Sulfate; Succinate semialdehyde; 4-Aminobutanoate; L-Noradrenaline; L-Adrenaline; L-Fucose; N-Butyryl-L-homoserine lactone; N-(3-Oxooctanoyl)homoserine lactone; N-Heptanoylhomoserine lactone; N-(3-Hydroxy-7-cis-tetradecenoyl)homoserine lactone; 2-Heptyl-3-hydroxy-quinolone; AI-2; 3',5'-Cyclic diGMP; CAI-1; N-Acyl-L-homoserine lactone; cis-11-Methyl-2-dodecenoic acid; 2-Heptyl-4(1H)-quinolone; N-(4-Coumaroyl)-L-homoserine lactone; (4S)-4-Hydroxy-5-phosphooxypentane-2,3-dione; N-(3-Hydroxybutanoyl)-L-homoserine lactone; N-Hexanoyl-L-homoserine lactone; N-(3-Oxohexanoyl)-L-homoserine lactone; N-Octanoyl-L-homoserine lactone; N-3-Hydroxyoctanoyl-L-homoserine lactone; N-3-Oxo-dodecanoyl-L-homoserine lactone; cis-2-Dodecenoic acid; AIP-1; CSP; CSP; Blp; SHP2; SHP3; cCF10; iCF10; cAD1; iAD1; ComX pheromone; PhrA pentapeptide; PhrC pentapeptide; PhrE pentapeptide; PhrF pentapeptide; PhrG pentapeptide; PhrH pentapeptide; PhrK pentapeptide; NprX peptide; PapR peptide; AIP-2; AIP-3; AIP-4; AgrD peptide; AgrD1 peptide; GBAP; R-THMF

## Related pathways
Phenazine biosynthesis
